Amino acid metabolism > degradation > gamma-aminobutyrate (GABA)
Eucalyptus grandis, MapMan bin assignment (PLAZA 5.0)

Identifier: 4.2.2
Parent bin: Amino acid metabolism > degradation
Child terms with annotated genes: Amino acid metabolism > degradation > gamma-aminobutyrate (GABA) > gamma-aminobutyric acid pyruvate transaminase (1); Amino acid metabolism > degradation > gamma-aminobutyrate (GABA) > succinate formation (1); Amino acid metabolism > degradation > gamma-aminobutyrate (GABA) > gamma-hydroxybutyrate formation (2)

Amino acid metabolism > degradation > gamma-aminobutyrate (GABA) > gamma-aminobutyric acid pyruvate transaminase (1):
- LOC104425166 (gamma aminobutyrate transaminase 3, chloroplastic)

Amino acid metabolism > degradation > gamma-aminobutyrate (GABA) > succinate formation (1):
- LOC104451041 (succinate-semialdehyde dehydrogenase, mitochondrial)

Amino acid metabolism > degradation > gamma-aminobutyrate (GABA) > gamma-hydroxybutyrate formation (2):
LOC104425897, LOC104449978
